Phytohormone action > strigolactone > biosynthesis
Durio zibethinus, MapMan bin assignment (PLAZA 5.0)

Identifier: 11.9.1
Parent bin: Phytohormone action > strigolactone
Child terms with annotated genes: Phytohormone action > strigolactone > biosynthesis > carotenoid isomerase (DWARF27) (1); Phytohormone action > strigolactone > biosynthesis > carotenoid cleavage dioxygenase (CCD7) (1); Phytohormone action > strigolactone > biosynthesis > carotenoid cleavage dioxygenase (CCD8) (1); Phytohormone action > strigolactone > biosynthesis > monooxygenase (MAX1) (1); Phytohormone action > strigolactone > biosynthesis > oxidoreductase (LBO) (1)

Phytohormone action > strigolactone > biosynthesis > carotenoid isomerase (DWARF27) (1):
- Duzib138G0824

Phytohormone action > strigolactone > biosynthesis > carotenoid cleavage dioxygenase (CCD7) (1):
Duzib138G0106

Phytohormone action > strigolactone > biosynthesis > carotenoid cleavage dioxygenase (CCD8) (1):
- Duzib168G0183

Phytohormone action > strigolactone > biosynthesis > monooxygenase (MAX1) (1):
- Duzib168G0901

Phytohormone action > strigolactone > biosynthesis > oxidoreductase (LBO) (1):
- Duzib151G1137
